Aromatic amino acid biosynthesis in Lentzea guizhouensis DHS C013

Genome GCF_001701025.1 (Actinomycetota); 20 of 23 orthologous groups present.

- AroG1, 3-deoxy-D-arabino-heptulosonate 7-phosphate (DAHP) synthase (COG0722; EC 2.5.1.54): BBK82_RS47935 (WP_071812712.1, 133 aa), BBK82_RS54635 (WP_237047679.1, 52 aa)
- AroG2, 3-deoxy-D-arabino-heptulosonate 7-phosphate (DAHP) synthase (COG3200; EC 2.5.1.54): BBK82_RS02130 (WP_065913465.1, 462 aa), BBK82_RS41600 (WP_065919828.1, 389 aa), BBK82_RS47080 (WP_083268679.1, 402 aa)
- AroB, 3-dehydroquinate synthetase (COG0337; EC 4.2.3.4): BBK82_RS45965 (WP_065920528.1, 370 aa)
- AroQ, 3-dehydroquinate dehydratase (COG0757; EC 4.2.1.10): BBK82_RS45960 (WP_065920527.1, 144 aa)
- AroE, Shikimate 5-dehydrogenase (COG0169; EC 1.1.1.25): BBK82_RS46030 (WP_065921901.1, 267 aa)
- AroK, Shikimate kinase (COG0703; EC 2.7.1.71): BBK82_RS45970 (WP_065920529.1, 168 aa)
- AroA, 5-enolpyruvylshikimate-3-phosphate synthase (COG0128; EC 2.5.1.19): BBK82_RS19445 (WP_071812633.1, 420 aa)
- AroC, Chorismate synthase (COG0082; EC 4.2.3.5): BBK82_RS45975 (WP_065921899.1, 399 aa)
- PheA, Chorismate mutase (COG1605; EC 5.4.99.5): BBK82_RS00050 (WP_071812497.1, 177 aa), BBK82_RS18115 (WP_065916048.1, 86 aa)
- AroH, Chorismate mutase AroH (COG4401; EC 5.4.99.5): BBK82_RS00610 (WP_065913218.1, 120 aa)
- PheA2, Prephenate dehydratase (COG0077; EC 4.2.1.51): BBK82_RS13885 (WP_065915396.1, 296 aa)
- TyrA, Prephenate dehydrogenase (COG0287; EC 1.3.1.12): BBK82_RS13395 (WP_237048167.1, 316 aa)
- TrpE, Anthranilate/para-aminobenzoate synthases component I (COG0147): BBK82_RS23335 (WP_065916904.1, 513 aa), BBK82_RS23690 (WP_065916962.1, 661 aa), BBK82_RS41615 (WP_065919831.1, 679 aa)
- PabA, Anthranilate/para-aminobenzoate synthase component II (glutamine amidotransferase) (COG0512): BBK82_RS14410 (WP_065915480.1, 213 aa), BBK82_RS23690 (WP_065916962.1, 661 aa), BBK82_RS41615 (WP_065919831.1, 679 aa)
- TrpD, Anthranilate phosphoribosyltransferase glycosyltransferase domain (COG0547; EC 2.4.2.18): BBK82_RS02280 (WP_065913488.1, 346 aa)
- TrpF, Phosphoribosylanthranilate isomerase (COG0135; EC 5.3.1.24): BBK82_RS00170 (WP_065913147.1, 202 aa)
- TrpC, Indole-3-glycerol phosphate synthase (COG0134; EC 4.1.1.48): BBK82_RS23345 (WP_065916906.1, 269 aa)
- TrpA, Tryptophan synthase alpha chain (COG0159; EC 4.2.1.20): BBK82_RS23355 (WP_170068108.1, 263 aa)
- TrpB, Tryptophan synthase beta chain (COG0133; EC 4.2.1.20): BBK82_RS23350 (WP_065916907.1, 406 aa), BBK82_RS41990 (WP_065919887.1, 408 aa)
- TrpB2, Predicted alternative tryptophan synthase beta-subunit (paralog of TrpB) (COG1350; EC 4.2.1.20): BBK82_RS26270 (WP_218920338.1, 442 aa)
Not found in this genome: AroGA (COG2876), AroD (COG0710), AroK2 (COG1685)
